# RNA processing > RNA modification > tRNA methylation > TRM9-TRM112 tRNA uridine-methyltransferase complex > component TRM9

Organism: Chlamydomonas reinhardtii
Source: MapMan bin assignment (PLAZA 5.0)

Genes assigned to this bin (1):
- CHLRE_04g224002v5 (uncharacterized protein)

Identifier: 16.5.7.4.1
Parent bin: RNA processing > RNA modification > tRNA methylation > TRM9-TRM112 tRNA uridine-methyltransferase complex
